Pathway: Integrated stress response (ISR) signaling pathway - Vibrio nigripulchritudo
KEGG pathway vni04156
Organism: Vibrio nigripulchritudo (Prokaryotes > Bacteria > other Gammaproteobacteria > Vibrio)
The steps and any description are KEGG's general ones. This genome's genes are matched to them by orthology.
Class: Cellular Processes > Cell growth and death

Genes
htpG (VIBNI_A2601): Chaperone protein htpG [K04079]
VIBNI_AtRNA19: tRNA-Met [K14230]
VIBNI_AtRNA22: tRNA-Met [K14230]
VIBNI_AtRNA33: tRNA-Met [K14230]
VIBNI_AtRNA35: tRNA-Met [K14230]
VIBNI_AtRNA66: tRNA-Met [K14230]
VIBNI_AtRNA68: tRNA-Met [K14230]
VIBNI_AtRNA75: tRNA-Met [K14230]
dnaK (VIBNI_A2723): Chaperone protein dnaK [K04043]
groL (VIBNI_A3249): 60 kDa chaperonin [K04077; EC 5.6.1.7]
